Pathway: ABC transporters - Flavobacterium endoglycinae
KEGG pathway fen02010
Organism: Flavobacterium endoglycinae (Prokaryotes > Bacteria > Bacteroidota > Flavobacterium)
Projected from a reference pathway through KEGG orthologs, so not all of it need apply to this organism.
Class: Environmental Information Processing > Membrane transport

The ATP-binding cassette (ABC) transporters form one of the largest known protein families, and are widespread in bacteria, archaea, and eukaryotes. They couple ATP hydrolysis to active transport of a wide variety of substrates such as ions, sugars, lipids, sterols, peptides, proteins, and drugs. The structure of a prokaryotic ABC transporter usually consists of three components; typically two integral membrane proteins each having six transmembrane segments, two peripheral proteins that bind and hydrolyze ATP, and a periplasmic (or lipoprotein) substrate-binding protein. Many of the genes for the three components form operons as in fact observed in many bacterial and archaeal genomes. On the other hand, in a typical eukaryotic ABC transporter, the membrane spanning protein and the ATP-binding protein are fused, forming a multi-domain protein with the membrane-spanning domain (MSD) and the nucleotide-binding domain (NBD).

Interactions and regulation (reference wiring, genes placed by orthology):
Key: -> activation, -| inhibition, => induced expression, =| repressed expression, --- binding, -+- dissociation, ..> indirect effect, -/- lost interaction, ... state change.
Lipopolysaccharide is linked to the complex of J0383_14410 [wzt] + J0383_14405 [wzm] (relation type not given)
Molybdate is linked to J0383_02295 [modF] (relation type not given)
Lipoprotein is linked to the complex of J0383_03085 [lolD] + J0383_10840 [lolC_E_F]/J0383_13610 [lolC_E_F] (relation type not given)
Lipopolysaccharide is linked to the complex of lptB + J0383_15750 [lptG] + J0383_04680 [lptF] (relation type not given)
L-Valine/L-Leucine/L-Isoleucine is linked to J0383_21210 [livK] (relation type not given)
D-Methionine is linked to the complex of metN + metI + metQ (relation type not given)
Phospholipid is linked to the complex of J0383_13750 [mlaF]/J0383_20060 [mlaF] + J0383_13755 [mlaE]/J0383_20065 [mlaE] + J0383_18440 [mlaD]/J0383_20055 [mlaD] (relation type not given)

Genes:
J0383_02295: ATP-binding cassette domain-containing protein [K05776]
J0383_18440: MCE family protein [K02067]
J0383_20055: MCE family protein [K02067]
J0383_13755: ABC transporter permease [K02066]
J0383_20065: ABC transporter permease [K02066]
J0383_13750: ATP-binding cassette domain-containing protein [K02065]
J0383_20060: ATP-binding cassette domain-containing protein [K02065]
J0383_21210: ABC transporter substrate-binding protein [K01999]
metQ (J0383_21400): methionine ABC transporter substrate-binding lipoprotein MetQ [K02073]
metI (J0383_21395): methionine ABC transporter permease MetI [K02072]
metN (J0383_21390): methionine ABC transporter ATP-binding protein MetN [K02071]
J0383_14405: ABC transporter permease [K09690]
J0383_14410: ABC transporter ATP-binding protein [K09691; EC 7.5.2.14]
J0383_10840: ABC transporter permease [K09808]
J0383_13610: ABC transporter permease [K09808]
J0383_03085: ABC transporter ATP-binding protein [K09810; EC 7.6.2.-]
J0383_04680: LptF/LptG family permease [K07091]
J0383_15750: LptF/LptG family permease [K11720]
lptB (J0383_14580): LPS export ABC transporter ATP-binding protein [K06861; EC 7.5.2.5]
J0383_13190: ABC transporter permease [K09811]
J0383_04030: ATP-binding cassette domain-containing protein [K09812]
J0383_15410: ABC transporter ATP-binding protein [K11085; EC 7.5.2.6]
J0383_04235: ABC transporter ATP-binding protein [K18889]
J0383_17975: ABC transporter ATP-binding protein [K18890]
J0383_09800: peptidase domain-containing ABC transporter [K20344]
